EMBL GEMs Corynebacterium freneyi DNF00450: Sulfur metabolism
Organism: Corynebacterium freneyi DNF00450
4 reactions and 4 genes.
The model file names no subsystems; reactions are grouped by the subsystem or pathway that their identifiers have in BiGG, VMH, KEGG or MetaCyc, so a group may be only a fragment of its pathway.

reaction | equation | compartment | EC | gene rule | PMID
FMNH2 dependent monooxygenase | Reduced FMN + O2 + Taurine → Aminoacetaldehyde + FMN + H+ + H2O + Sulfite | cytosol | - | WP_035122548.1 | -
Aminoacetaldehyde oxidation | Aminoacetaldehyde + H2O + NAD+ → Glycine + 2 H+ + NADH | cytosol | - | WP_035119965.1 | -
MSHAMID | H2O + Bimane conjugated mycothiol (mtb) → 1D-myo-inositol 2-deoxy-D-glucopyranoside + Acetyl-cystine-bimane | cytosol | - | WP_052054376.1 | -
Mycothiol synthase | Acetyl-CoA + Cys-1D-myo-inositol 2-deoxy-D-glucopyranoside → CoA + Mycothiol (reduced) | cytosol | - | WP_035122763.1 | -